A KEGG organism pathway
Organism: Curtobacterium poinsettiae (Prokaryotes > Bacteria > Actinomycetota > Curtobacterium)
Projected from a reference pathway through KEGG orthologs, so not all of it need apply to this organism.
Only part of this genome's gene assignments is listed here.

[Reactions]
* LL-2,6-Diaminoheptanedioate <=> meso-2,6-Diaminoheptanedioate (R02735, EC 5.1.1.7). Catalysed by diaminopimelate epimerase: dapF (N8D78_08060).
* 2,3,4,5-Tetrahydrodipicolinate => N-Succinyl-2-L-amino-6-oxoheptanedioate. Succinyl-CoA + 2,3,4,5-Tetrahydrodipicolinate + H2O <=> CoA + N-Succinyl-2-L-amino-6-oxoheptanedioate (R04365, EC 2.3.1.117). Catalysed by 2,3,4,5-tetrahydropyridine-2,6-dicarboxylate N-succinyltransferase: dapD (N8D78_06775).
* N-Succinyl-LL-2,6-diaminoheptanedioate => LL-2,6-Diaminoheptanedioate. N-Succinyl-LL-2,6-diaminoheptanedioate + H2O <=> Succinate + LL-2,6-Diaminoheptanedioate (R02734, EC 3.5.1.18). Catalysed by succinyl-diaminopimelate desuccinylase: dapE (N8D78_06780).

This pathway is Lysine biosynthesis - Curtobacterium poinsettiae.
KEGG pathway cpon00300
Class: Metabolism > Amino acid metabolism

[Modules complete in this genome]
* Lysine biosynthesis, succinyl-DAP pathway, aspartate => lysine (M00016)
